Transport, Outer Membrane in Mucilaginibacter polytrichastri RG4 7
Subsystem of EMBL GEMs Mucilaginibacter polytrichastri RG4 7, a genome-scale metabolic model of Mucilaginibacter polytrichastri RG4 7. It holds 26 reactions and 8 genes.
The model file names no subsystems; reactions are grouped by the subsystem or pathway that their identifiers have in BiGG, VMH, KEGG or MetaCyc, so a group may be only a fragment of its pathway.

- 3-Oxoadipate [extracellular space] <-> 3-Oxoadipate [periplasm]. 3OXOADPt LPAREN ex RPAREN, no gene assigned.
- Arsenate [extracellular space] <-> Arsenate [periplasm]. Arsenate transporter (extracellular to periplasm), encoded by WP_074489289.1 or WP_074491872.1.
- Butanol [extracellular space] <-> Butanol [periplasm]. Butanol transport via diffusion (extracellular to periplasm), encoded by WP_074489289.1 or WP_074491872.1.
- Benzoate [extracellular space] <-> Benzoate [periplasm]. Benzoate transport via diffusion (extracellular to periplasm), encoded by WP_074489289.1 or WP_074491872.1.
- Deoxyadenosine [extracellular space] <-> Deoxyadenosine [periplasm]. Deoxyadenosine transport via diffusion (extracellular to periplasm), no gene assigned.
- Deoxycytidine [extracellular space] <-> Deoxycytidine [periplasm]. Deoxycytidine transport via diffusion (extracellular to periplasm), no gene assigned.
- Dodecanoate (n-C12:0) [extracellular space] -> Dodecanoate (n-C12:0) [periplasm]. Fatty acid (dodecanoate) transport via facilitated irreversible diffusion (extracellular to periplasm), encoded by WP_074490361.1.
- Deoxyuridine [extracellular space] <-> Deoxyuridine [periplasm]. Deoxyuridine transport via diffusion (extracellular to periplasm), no gene assigned.
- Fe-enterobactin [extracellular space] + H+ [periplasm] -> H+ [cytosol] + Fe-enterobactin [periplasm]. Fe-enterobactin transport via ton system (extracellular), no gene assigned.
- Guanine [extracellular space] <-> Guanine [periplasm]. Guanine transport via diffusion (extracellular to periplasm), encoded by WP_074489289.1 or WP_074491872.1.
- Hexadecanoate (n-C16:0) [extracellular space] -> Hexadecanoate (n-C16:0) [periplasm]. Hexadecanoate transport via facilitated irreversible diffusion (extracellular to periplasm), encoded by WP_074490361.1.
- Hexadecenoate (n-C16:1) [extracellular space] -> Hexadecenoate (n-C16:1) [periplasm]. Hexadecenoate transport via facilitated irreversible diffusion (extracellular to periplasm), encoded by WP_074490361.1.
- 4-Hydroxyphenylacetate [extracellular space] <-> 4-Hydroxyphenylacetate [periplasm]. 4-hydroxyphenylacetate transport via diffusion (extracellular to periplasm), encoded by WP_074491377.1.
- KDO(2)-lipid IV(A) [periplasm] -> KDO(2)-lipid IV(A) [extracellular space]. KDO(2)-lipid IV A transport via vector (periplasm to extracellular), no gene assigned.
- Octadecanoate (n-C18:0) [extracellular space] -> Octadecanoate (n-C18:0) [periplasm]. Octadecanoate transport via facilitated irreversible diffusion (extracellular to periplasm), encoded by WP_074490361.1.
- Octadecenoate (n-C18:1) [extracellular space] -> Octadecenoate (n-C18:1) [periplasm]. Octadecenoate (n-C18:1) transport via facilitated irreversible diffusion (extracellular to periplasm), encoded by WP_074490361.1.
- Oxalate [extracellular space] <-> Oxalate [periplasm]. Oxalate:Formate antiporter (extracellular to periplasm), encoded by WP_074489289.1 or WP_074491872.1.
- Protoheme [periplasm] -> Protoheme [extracellular space]. Protoheme transport irreversible out via diffusion (periplasm to extracellular), no gene assigned.
- H+ [periplasm] + Salmochelin-S4-Fe-III [extracellular space] -> H+ [cytosol] + Salmochelin-S4-Fe-III [periplasm]. Salmochelin S4 Fe III transport via ton system extracellular, no gene assigned.
- Toluene [extracellular space] <-> Toluene [periplasm]. Toluene  outer membrane porin transport, encoded by WP_074489289.1 or WP_074491872.1.
- Tetradecanoate (n-C14:0) [extracellular space] -> Tetradecanoate (n-C14:0) [periplasm]. Tetradecanoate transport via facilitated irreversible diffusion (extracellular to periplasm), encoded by WP_074490361.1.
- Tetradecenoate (n-C14:1) [extracellular space] -> Tetradecenoate (n-C14:1) [periplasm]. Tetradecenoate transport via facilitated irreversible diffusion (extracellular to periplasm), encoded by WP_074490361.1.
- Novobiocin [extracellular space] <-> Novobiocin [periplasm]. Novobiocin transport via diffusion (extracellular to periplasm), spontaneous (no gene).
- H+ [periplasm] + Novobiocin [periplasm] -> H+ [cytosol] + Novobiocin [extracellular space]. Novobiocin transport via TolC system, encoded by (WP_074488432.1 and WP_074489472.1 and WP_074490546.1) or (WP_074488432.1 and WP_074489958.1 and WP_074490546.1).
- Rifampin [extracellular space] <-> Rifampin [periplasm]. Rifampin transport via diffusion (extracellular to periplasm), spontaneous (no gene).
- H+ [periplasm] + Rifampin [periplasm] -> H+ [cytosol] + Rifampin [extracellular space]. Rifampin transport via TolC system, encoded by (WP_074488432.1 and WP_074489472.1 and WP_074490546.1) or (WP_074488432.1 and WP_074489958.1 and WP_074490546.1).